One subsystem of Gut microbiome atlas model msp_1640, a genome-scale metabolic model of unclassified Bacteroidales [Alistipes] sp. CAG:831 (metagenomic species pangenome msp_1640): 4 reactions.
The model file names no subsystems; reactions are grouped by the subsystem or pathway that their identifiers have in BiGG, VMH, KEGG or MetaCyc, so a group may be only a fragment of its pathway.

- 2-Oxoglutarate + L-Phenylalanine <-> L-Glutamate + Phenylpyruvate in the cytosol. L-Phenylalanine:2-oxoglutarate aminotransferase (EC 2.6.1.1, 2.6.1.1, 2.6.1.9, 2.6.1.5, 2.6.1.57, 2.6.1.58, 2.6.1.9), no gene assigned.
- Pyruvate + Acetaldehyde <-> 4-Hydroxy-2-oxovalerate in the cytosol. 4-hydroxy-2-oxopentanoate pyruvate-lyase (EC 4.1.3.39), no gene assigned.
- S-Adenosyl-L-methionine + Caffeoyl-CoA -> S-Adenosyl-homocysteine + H+ + Feruloyl-CoA in the cytosol. S-Adenosyl-L-methionine:caffeoyl-CoA 3-O-methyltransferase (EC 2.1.1.104), no gene assigned.
- H2O + Oxopent-4-enoate -> 4-Hydroxy-2-oxovalerate in the cytosol. 2-oxopent-4-enoate hydratase (EC 4.2.1.80), no gene assigned.

Subsystem: Phenylalanine metabolism